Organism: Trifolium pratense
Source: MapMan bin assignment (PLAZA 5.0)

Genes assigned to this bin (2):
- TPR.G29215
- TPR.G5804

MapMan bin: RNA biosynthesis > RNA polymerase II-dependent transcription > transcription co-activation > MEDIATOR complex > head module > component MED18
Identifier: 15.3.4.4.1.5
Parent bin: RNA biosynthesis > RNA polymerase II-dependent transcription > transcription co-activation > MEDIATOR complex > head module
